One subsystem of EMBL GEMs Rickettsia felis URRWXCal2 URRWXCal2 California 2, a genome-scale metabolic model of Rickettsia felis URRWXCal2 URRWXCal2 California 2: 24 reactions and 2 genes.
The model file names no subsystems; reactions are grouped by the subsystem or pathway that their identifiers have in BiGG, VMH, KEGG or MetaCyc, so a group may be only a fragment of its pathway.

1. 3 Hydroxyacyl ACPCoA Transacylase
   (R)-3-Hydroxydecanoyl-[acyl-carrier protein] + CoA ⇌ Acyl carrier protein + (R)-Hydroxydecanoyl-CoA  (cytosol)

2. 3 Hydroxyacyl ACPCoA Transacylase
   (R)-3-Hydroxydodecanoyl-[acyl-carrier protein] + CoA ⇌ Acyl carrier protein + (R)-3-Hydroxydodecanoyl-CoA  (cytosol)

3. 3 Hydroxyacyl ACPCoA Transacylase
   (R)-3-Hydroxytetradecanoyl-[acyl-carrier protein] + CoA ⇌ Acyl carrier protein + (R)-3-hydroxytetradecanoyl-coa  (cytosol)

4. 3 Hydroxyacyl ACPCoA Transacylase
   (R)-3-Hydroxyhexanoyl-[acyl-carrier protein] + CoA ⇌ Acyl carrier protein + (R)-Hydroxyhexanoyl-CoA  (cytosol)

5. 3 Hydroxyacyl ACPCoA Transacylase
   (R)-3-Hydroxyoctanoyl-[acyl-carrier protein] + CoA ⇌ Acyl carrier protein + (R)-Hydroxyoctanoyl-CoA  (cytosol)

6. PHAPC80
   (R)-Hydroxyoctanoyl-CoA + Medium-chain length Polyhydroxyalkanoate growing. → CoA + C8:0-Medium-chain length Polyhydroxyalkanoate.  (cytosol)
   Genes: WP_011271598.1

7. DPHAPC80
   CoA + C8:0-Medium-chain length Polyhydroxyalkanoate. → (R)-Hydroxyoctanoyl-CoA + Medium-chain length Polyhydroxyalkanoate growing.  (cytosol)

8. 3R  3 Hydroxyacyl CoANADP oxidoreductase, EC 1.1.1.36
   3-Oxooctanoyl-CoA + H+ + NADPH ⇌ NADP+ + (R)-Hydroxyoctanoyl-CoA  (cytosol)
   Genes: WP_011270506.1

9. PHAPC100
   (R)-Hydroxydecanoyl-CoA + Medium-chain length Polyhydroxyalkanoate growing. → CoA + C10:0-Medium-chain length Polyhydroxyalkanoate.  (cytosol)
   Genes: WP_011271598.1

10. DPHAPC100
   CoA + C10:0-Medium-chain length Polyhydroxyalkanoate. → (R)-Hydroxydecanoyl-CoA + Medium-chain length Polyhydroxyalkanoate growing.  (cytosol)

11. 3R  3 Hydroxyacyl CoANADP oxidoreductase, EC 1.1.1.36
   3-Oxodecanoyl-CoA + H+ + NADPH ⇌ NADP+ + (R)-Hydroxydecanoyl-CoA  (cytosol)
   Genes: WP_011270506.1

12. PHAPC120
   (R)-3-Hydroxydodecanoyl-CoA + Medium-chain length Polyhydroxyalkanoate growing. → CoA + C12:0-Medium-chain length Polyhydroxyalkanoate.  (cytosol)
   Genes: WP_011271598.1

13. DPHAPC120
   CoA + C12:0-Medium-chain length Polyhydroxyalkanoate. → (R)-3-Hydroxydodecanoyl-CoA + Medium-chain length Polyhydroxyalkanoate growing.  (cytosol)

14. R  Hydroxyacyl CoANADP oxidoreductase
   3-Oxododecanoyl-CoA + H+ + NADPH ⇌ NADP+ + (R)-3-Hydroxydodecanoyl-CoA  (cytosol)
   Genes: WP_011270506.1

15. PHAPC121
   (R)-Hydroxydodecanoyl-5-en-CoA + Medium-chain length Polyhydroxyalkanoate growing. → CoA + C12:1-Medium-chain length Polyhydroxyalkanoate.  (cytosol)
   Genes: WP_011271598.1

16. DPHAPC121
   CoA + C12:1-Medium-chain length Polyhydroxyalkanoate. → (R)-Hydroxydodecanoyl-5-en-CoA + Medium-chain length Polyhydroxyalkanoate growing.  (cytosol)

17. PHAPC140
   (R)-3-hydroxytetradecanoyl-coa + Medium-chain length Polyhydroxyalkanoate growing. → CoA + C14:0-Medium-chain length Polyhydroxyalkanoate.  (cytosol)
   Genes: WP_011271598.1

18. DPHAPC140
   CoA + C14:0-Medium-chain length Polyhydroxyalkanoate. → (R)-3-hydroxytetradecanoyl-coa + Medium-chain length Polyhydroxyalkanoate growing.  (cytosol)

19. 3R  3 Hydroxyacyl CoANADP oxidoreductase, EC 1.1.1.36
   3-Oxotetradecanoyl-CoA + H+ + NADPH ⇌ NADP+ + (R)-3-hydroxytetradecanoyl-coa  (cytosol)
   Genes: WP_011270506.1

20. PHAPC141
   (R)-3-hydroxy-cis-myristol-7-eoyl-CoA + Medium-chain length Polyhydroxyalkanoate growing. → CoA + C14:1-Medium-chain length Polyhydroxyalkanoate.  (cytosol)
   Genes: WP_011271598.1

21. DPHAPC141
   CoA + C14:1-Medium-chain length Polyhydroxyalkanoate. → (R)-3-hydroxy-cis-myristol-7-eoyl-CoA + Medium-chain length Polyhydroxyalkanoate growing.  (cytosol)

22. PHAPC60
   (R)-Hydroxyhexanoyl-CoA + Medium-chain length Polyhydroxyalkanoate growing. → CoA + C6:0-Medium-chain length Polyhydroxyalkanoate  (cytosol)
   Genes: WP_011271598.1

23. DPHAPC60
   CoA + C6:0-Medium-chain length Polyhydroxyalkanoate → (R)-Hydroxyhexanoyl-CoA + Medium-chain length Polyhydroxyalkanoate growing.  (cytosol)

24. 3R  3 Hydroxyacyl CoANADP oxidoreductase, EC 1.1.1.36
   3-Oxohexanoyl-CoA + H+ + NADPH ⇌ NADP+ + (R)-Hydroxyhexanoyl-CoA  (cytosol)
   Genes: WP_011270506.1

Subsystem: PHAs Metabolism